A KEGG organism pathway
Organism: Phytophthora sojae (Eukaryotes > Protists > Stramenopiles > Oomycetes)
Projected from a reference pathway through KEGG orthologs, so not all of it need apply to this organism.

Reactions
D-Ribose 5-phosphate + D-Glyceraldehyde 3-phosphate + L-Glutamine => Pyridoxal phosphate. D-Ribose 5-phosphate + D-Glyceraldehyde 3-phosphate + L-Glutamine <=> Pyridoxal phosphate + L-Glutamate + 3 H2O + Orthophosphate (R10089, EC 4.3.3.6). Catalysed by pyridoxal 5'-phosphate synthase pdxS subunit: PHYSODRAFT_354828; pyridoxal 5'-phosphate synthase pdxT subunit: PHYSODRAFT_484036.
O-Phospho-4-hydroxy-L-threonine => 4-Hydroxy-L-threonine. O-Phospho-4-hydroxy-L-threonine + H2O <=> 4-Hydroxy-L-threonine + Orthophosphate (R05086, EC 4.2.3.1). Catalysed by threonine synthase: PHYSODRAFT_313196.
Pyridoxal => Pyridoxal phosphate. ATP + Pyridoxal <=> ADP + Pyridoxal phosphate (R00174, EC 2.7.1.35). Catalysed by pyridoxine kinase: PHYSODRAFT_292869.
Pyridoxine => Pyridoxine phosphate. ATP + Pyridoxine <=> ADP + Pyridoxine phosphate (R01909, EC 2.7.1.35). Catalysed by pyridoxine kinase: PHYSODRAFT_292869.
Pyridoxamine => Pyridoxamine phosphate. ATP + Pyridoxamine <=> ADP + Pyridoxamine phosphate (R02493, EC 2.7.1.35). Catalysed by pyridoxine kinase: PHYSODRAFT_292869.

This pathway is Vitamin B6 metabolism - Phytophthora sojae.
KEGG pathway psoj00750
Class: Metabolism > Metabolism of cofactors and vitamins

Modules complete in this genome
Pyridoxal phosphate biosynthesis, R5P + glyceraldehyde-3P + glutamine => pyridoxal-P (M00916)
